# Carbohydrate metabolism > starch metabolism > degradation > hydrolysis and phosphorolysis > amylase activities > alpha amylase

Organism: Trifolium pratense
Source: MapMan bin assignment (PLAZA 5.0)

Genes assigned to this bin (4):
- TPR.G26412
- TPR.G33281
- TPR.G33481
- TPR.G3795

Identifier: 3.2.3.3.1.1
Parent bin: Carbohydrate metabolism > starch metabolism > degradation > hydrolysis and phosphorolysis > amylase activities
